A KEGG organism pathway
Organism: Micromonospora endophytica (Prokaryotes > Bacteria > Actinomycetota > Micromonospora)
Projected from a reference pathway through KEGG orthologs, so not all of it need apply to this organism.
Only part of this genome's gene assignments is listed here.

Reactions
  L-Selenocysteine => L-Alanine + Hydrogen selenide. L-Selenocysteine + Reduced acceptor <=> Hydrogen selenide + L-Alanine + Acceptor (R03599, EC 4.4.1.16). Catalysed by cysteine desulfurase / selenocysteine lyase: csd (Jiend_47580).
  Hydrogen selenide => Selenophosphoric acid. ATP + Hydrogen selenide + H2O <=> AMP + Selenophosphoric acid + Orthophosphate (R03595, EC 2.7.9.3). Catalysed by selenide, water dikinase: selD (Jiend_12220).
  L-Seryl-tRNA(Sec) + Selenophosphoric acid => L-Selenocysteinyl-tRNA(Sec). L-Seryl-tRNA(Sec) + Selenophosphoric acid <=> L-Selenocysteinyl-tRNA(Sec) + Orthophosphate (R08219, EC 2.9.1.1). Catalysed by L-seryl-tRNA(Ser) seleniumtransferase: selA (Jiend_60870).
  Selenate => Adenylyl selenate. ATP + Selenate <=> Diphosphate + Adenylyl selenate (R04929, EC 2.7.7.4). Catalysed by sulfate adenylyltransferase subunit 1: Jiend_20910, Jiend_51430; sulfate adenylyltransferase subunit 2: Jiend_20920, cysD (Jiend_51420); sulfate adenylyltransferase: sopT (Jiend_37240).
  Se-Methyl-L-selenocysteine => Methaneselenol. Se-Methyl-L-selenocysteine + H2O <=> Pyruvate + Ammonia + Methaneselenol (R09366, EC 4.4.1.1). Catalysed by cystathionine gamma-lyase: cysA_1 (Jiend_14170).
  L-Selenocysteine => L-Selenocystathionine. O-Phosphorylhomoserine + L-Selenocysteine <=> L-Selenocystathionine + Orthophosphate (R04944, EC 2.5.1.48). Catalysed by cystathionine gamma-synthase: Jiend_19310.
  Selenohomocysteine => L-Selenomethionine. Selenohomocysteine + 5-Methyltetrahydropteroyltri-L-glutamate <=> L-Selenomethionine + Tetrahydropteroyltri-L-glutamate (R09365, EC 2.1.1.13, 2.1.1.14). Catalysed by 5-methyltetrahydrofolate--homocysteine methyltransferase: metH (Jiend_63330); 5-methyltetrahydropteroyltriglutamate--homocysteine methyltransferase: metE (Jiend_54160).
  L-Selenomethionine => Methaneselenol. L-Selenomethionine + H2O <=> Methaneselenol + Ammonia + 2-Oxobutanoate (R04770, EC 4.4.1.1, 4.4.1.11). Catalysed by cystathionine gamma-lyase: cysA_1; methionine-gamma-lyase: Jiend_46780.
  L-Selenomethionine => Selenomethionyl-tRNA(Met). ATP + L-Selenomethionine + tRNA(Met) <=> AMP + Diphosphate + Selenomethionyl-tRNA(Met) (R04773, EC 6.1.1.10). Catalysed by methionyl-tRNA synthetase: metG (Jiend_21100).
  L-Selenocysteine => L-Selenocystathionine. O-Succinyl-L-homoserine + L-Selenocysteine <=> L-Selenocystathionine + Succinate (R04946, EC 2.5.1.48). Catalysed by cystathionine gamma-synthase: Jiend_19310.
  Selenite => Hydrogen selenide. Hydrogen selenide + 3 NADP+ + 3 H2O <=> Selenite + 3 NADPH + 5 H+ (R03596, EC 1.8.1.9). Catalysed by thioredoxin reductase (NADPH): trxB_2 (Jiend_28560), Jiend_31090.
  Methylselenic acid => Methaneselenol. 2 NADPH + 2 H+ + Methylselenic acid <=> 2 NADP+ + 2 H2O + Methaneselenol (R09372, EC 1.8.1.9). Catalysed by thioredoxin reductase (NADPH): trxB_2, Jiend_31090.

This pathway is Selenocompound metabolism - Micromonospora endophytica.
KEGG pathway meno00450
Class: Metabolism > Metabolism of other amino acids
